CTP biosynthesis via de novo pathway in Thiospirillum jenense

Class: Pyrimidine metabolism. Proteins placed by automatic annotation (unreviewed entries).

Sub-pathway: UDP from UMP (UMPK route)
Step 1 of 1: UMP kinase (EC 2.7.4.22). Genes: pyrH (HUK38_09115, A0A839HKQ2)
  UMP + ATP = UDP + ADP [RHEA:24400]

Sub-pathway: CTP from UDP
Step 2 of 2: CTP synthase (glutamine hydrolyzing) (EC 6.3.4.2). Genes: pyrG (HUK38_00415, A0A839HE18)
  UTP + L-glutamine + ATP + H2O = CTP + L-glutamate + ADP + phosphate + 2 H(+) [RHEA:26426]
  UTP + NH4(+) + ATP = CTP + ADP + phosphate + 2 H(+) [RHEA:16597]
  L-glutamine + H2O = L-glutamate + NH4(+) [RHEA:15889]
